Staphyloxanthin biosynthesis in Algoriphagus sanaruensis

Class: Carotenoid biosynthesis. Proteins placed by automatic annotation (unreviewed entries).

Other members. Genes: AO498_08245 (A0A142EMP7)
